# Protein biosynthesis > organelle machinery > plastidial ribosome biogenesis > rRNA maturation > exoribonuclease (RNase R)

Organism: Manihot esculenta
Source: MapMan bin assignment (MapMan store resource 540)

Genes assigned to this bin (1):
- LOC110621010 (ribonuclease II, chloroplastic/mitochondrial)

Identifier: 17.6.2.1.9
Parent bin: Protein biosynthesis > organelle machinery > plastidial ribosome biogenesis > rRNA maturation
